Protein processing in endoplasmic reticulum - Streptomyces nojiriensis
KEGG pathway snf04141
Organism: Streptomyces nojiriensis (Prokaryotes > Bacteria > Actinomycetota > Streptomyces)
Projected from a reference pathway through KEGG orthologs, so not all of it need apply to this organism.
Only part of this genome's gene assignments is listed here.
Class: Genetic Information Processing > Folding, sorting and degradation

Genes:
- ftsH_1 (JYK04_01453): transitional endoplasmic reticulum ATPase [K13525]
- ftsH_4 (JYK04_04195): transitional endoplasmic reticulum ATPase [K13525]
